Cyanate Degradation (PW351795)

Organism: Providencia rettgeri DSM 1131
Category: Metabolic
Propagated by homology from PW002099

Reactions among these elements
1. Carbon dioxide + Water => Carbamic acid; catalyst: carbonate dehydratase

Compounds and other labels in the diagram
Ammonium; Carbamic acid; Carbon dioxide; Cyanate; Hydrogen carbonate; Hydrogen Ion; Protein; Water

Summary
The cyanate degradation pathway begins with the transportation of cyanate into the cytosol through a cynX transporter. Once inside the cytosol cyanate reacts with hydrogen carbonate and a hydrogen ion through a cyanase resulting in the release of carbon dioxide and carbamate. Carbamate reacts spontaneously with hydrogen resulting in the release of ammonium and carbon dioxide. Carbon dioxide reacts with water through carbonic anhydrase resulting in the release of hydrogen ion and hydrogen carbonate.